MapMan bin: Protein biosynthesis > ribosome biogenesis > large ribosomal subunit (LSU) > LSU processome > pre-60S ribosomal subunit nuclear assembly > PES-BOP1-WDR12 (PeBoW) complex > component PES
Species: Amborella trichopoda
Database: MapMan bin assignment (PLAZA 5.0)
Identifier: 17.1.2.2.1.10.1
Parent bin: Protein biosynthesis > ribosome biogenesis > large ribosomal subunit (LSU) > LSU processome > pre-60S ribosomal subunit nuclear assembly > PES-BOP1-WDR12 (PeBoW) complex

Genes assigned to this bin (1):
- ATR1132G032
